Thiamine biosynthesis in Geitlerinema PCC 7407

Genome GCF_000317045.1 (Cyanobacteriota); 7 of 11 orthologous groups present.

- ThiC, 4-amino-2-methyl-5-hydroxymethylpyrimidine (HMP) synthase ThiC (COG0422; EC 4.1.99.17): GEI7407_RS15555 (WP_041268492.1, 459 aa)
- ThiD, Hydroxymethylpyrimidine/phosphomethylpyrimidine kinase (COG0351; EC 2.7.1.49;EC 2.7.4.7): GEI7407_RS18730 (WP_015173789.1, 277 aa)
- ThiS, Sulfur carrier protein ThiS (COG2104): GEI7407_RS18030 (WP_015173652.1, 79 aa)
- ThiE, Thiamine monophosphate synthase (COG0352; EC 2.5.1.3): GEI7407_RS18035 (WP_015173653.1, 362 aa)
- ThiG, Thiazole synthase ThiGH, ThiG subunit (COG2022; EC 2.8.1.10): GEI7407_RS21855 (WP_015171569.1, 653 aa)
- ThiH, 2-iminoacetate synthase ThiH (COG1060; EC 4.1.99.19): GEI7407_RS05420 (WP_015171129.1, 339 aa), GEI7407_RS13235 (WP_015172696.1, 389 aa)
- ThiL, Thiamine monophosphate kinase (COG0611; EC 2.7.4.16): GEI7407_RS13195 (WP_015172688.1, 350 aa)
Not found in this genome: ThiI (COG0301), ThiM (COG2145), ThiN (COG1564), ThiR (COG1992)
